MapMan bin: Solute transport > carrier-mediated transport > MOP superfamily > MATE family > metal-citrate complex transporter (FRD)
Species: Carpinus fangiana
Database: MapMan bin assignment (PLAZA 5.0)
Identifier: 24.2.4.1.3
Parent bin: Solute transport > carrier-mediated transport > MOP superfamily > MATE family

Genes assigned to this bin (4):
Cfa016849 Cfa017118 Cfa010763 Cfa009769
